FMN biosynthesis in Cytobacillus horneckiae

Class: Cofactor biosynthesis. Proteins placed by automatic annotation (unreviewed entries).

Sub-pathway: FMN from riboflavin (ATP route)
Step 1 of 1: riboflavin kinase (EC 2.7.1.26); FAD synthase (EC 2.7.7.2). Genes: CWS20_02560 (A0A2N0ZLW9)
  riboflavin + ATP = FMN + ADP + H(+) [RHEA:14357]
  FMN + ATP + H(+) = FAD + diphosphate [RHEA:17237]
